1-deoxy-D-xylulose 5-phosphate biosynthesis in Blastococcus saxobsidens DD2

Class: Metabolic intermediate biosynthesis. Proteins placed by automatic annotation (unreviewed entries).

Sub-pathway: 1-deoxy-D-xylulose 5-phosphate from D-glyceraldehyde 3-phosphate and pyruvate
Step 1 of 1: 1-deoxy-D-xylulose-5-phosphate synthase (EC 2.2.1.7). Genes: dxs (BLASA_3284, H6RR72)
  D-glyceraldehyde 3-phosphate + pyruvate + H(+) = 1-deoxy-D-xylulose 5-phosphate + CO2 [RHEA:12605]
